Organism: Aliikangiella coralliicola. Proteins placed by automatic annotation (unreviewed entries).

Sub-pathway: glutaryl-CoA from L-lysine
Step 6 of 6: dihydrolipoyllysine-residue succinyltransferase (EC 2.3.1.61). Genes: odhB (FLL46_09055, A0A545UGX1)
  N(6)-[(R)-dihydrolipoyl]-L-lysyl-[protein] + succinyl-CoA = N(6)-[(R)-S(8)-succinyldihydrolipoyl]-L-lysyl-[protein] + CoA [RHEA:15213]

Pathway: L-lysine degradation via saccharopine pathway (amino-acid degradation) in Aliikangiella coralliicola.
